MapMan bin: Cell division > meiotic recombination > meiotic crossover > class II interference-insensitive crossover pathway > MUS81-independent pathway > crosslink repair helicase (HRQ1)
Species: Physcomitrium patens
Database: MapMan bin assignment (MapMan store resource 542)
Identifier: 13.3.5.2.2.3
Parent bin: Cell division > meiotic recombination > meiotic crossover > class II interference-insensitive crossover pathway > MUS81-independent pathway

Genes assigned to this bin (4):
pp3c5_22230v3.1, pp3c7_15450v3.1, pp3c7_15456v3.1, pp3s405_10v3.1
